Organism: Oryza sativa Kitaake
Source: MapMan bin assignment (PLAZA 5.0)

Isopentenyl phosphate kinase (1):
OsKitaake01g336700

Mono-/sesquiterpene-/diterpene synthase (33):
OsKitaake10g140000, OsKitaake03g185800, OsKitaake04g083000, OsKitaake04g081500, OsKitaake03g186600, OsKitaake05g089901, OsKitaake04g082100, OsKitaake03g185950, OsKitaake02g017400, OsKitaake03g176300, OsKitaake01g240300, OsKitaake07g074500, OsKitaake08g046000, OsKitaake03g186200, OsKitaake08g046200, OsKitaake01g156400, OsKitaake03g176200, OsKitaake04g082300, OsKitaake05g108700, OsKitaake08g046100, OsKitaake04g083400, OsKitaake04g004000, OsKitaake04g083600, OsKitaake04g083500, OsKitaake04g083300,
OsKitaake03g223000, OsKitaake02g160200, OsKitaake04g081600, OsKitaake04g083200, OsKitaake04g082700, OsKitaake08g026201, OsKitaake03g186100, OsKitaake04g082800

Triterpenoid synthase (13):
OsKitaake02g033300, OsKitaake08g071100, OsKitaake11g105100, OsKitaake02g033000, OsKitaake11g104900, OsKitaake02g032401, OsKitaake06g158400, OsKitaake11g060300, OsKitaake02g032700, OsKitaake11g105300, OsKitaake02g032500, OsKitaake02g033400, OsKitaake11g168700

MapMan bin: Secondary metabolism > terpenoids > terpene biosynthesis
Identifier: 9.1.4
Parent bin: Secondary metabolism > terpenoids
Child terms with annotated genes: Secondary metabolism > terpenoids > terpene biosynthesis > isopentenyl phosphate kinase (1); Secondary metabolism > terpenoids > terpene biosynthesis > mono-/sesquiterpene-/diterpene synthase (33); Secondary metabolism > terpenoids > terpene biosynthesis > triterpenoid synthase (13)
